Organism: Solimonas K1W22B-7, genome GCF_003428335.1 (Gammaproteobacteria); 10 of 11 orthologous groups of one pathway present.

- PrsA, Phosphoribosylpyrophosphate synthetase (COG0462; EC 2.7.6.1): D0B54_RS07855 (WP_117295106.1, 317 aa)
- HisG, ATP phosphoribosyltransferase (COG0040; EC 2.4.2.17): D0B54_RS04690 (WP_117289656.1, 209 aa)
- HisI2, Phosphoribosyl-ATP pyrophosphohydrolase (COG0140; EC 3.6.1.31): D0B54_RS00485 (WP_117294934.1, 107 aa)
- HisI1, Phosphoribosyl-AMP cyclohydrolase (COG0139; EC 3.5.4.19): D0B54_RS14120 (WP_117291934.1, 159 aa)
- HisA, Phosphoribosylformimino-5-aminoimidazole carboxamide ribonucleotide (ProFAR) isomerase (COG0106; EC 5.3.1.16): D0B54_RS00495 (WP_117288251.1, 241 aa)
- HisF, Imidazole glycerol-phosphate, synthase subunit (COG0107; EC 4.3.2.10): D0B54_RS00490 (WP_117288250.1, 256 aa)
- HisH, Imidazole glycerol-phosphate synthase, glutamine amidotransferase subunit (COG0118; EC 4.3.2.10): D0B54_RS00500 (WP_117288252.1, 212 aa)
- HisB2, Imidazole glycerol-phosphate dehydratase (COG0131; EC 4.2.1.19): D0B54_RS00505 (WP_117288253.1, 197 aa)
- HisB1/GmhB, Histidinol phosphatase, HAD superfamily (COG0241; EC 3.1.3.15): D0B54_RS01155 (WP_117288399.1, 185 aa)
- HisD, Histidinol dehydrogenase (COG0141; EC 1.1.1.23): D0B54_RS04685 (WP_240433549.1, 430 aa)
Not found in this genome: HIS2 (COG1387)

Pathway or system: Histidine biosynthesis.
